CDP-diacylglycerol biosynthesis in Phocicoccus pinnipedialis

Class: Phospholipid metabolism. Proteins placed by automatic annotation (unreviewed entries).

Sub-pathway: CDP-diacylglycerol from sn-glycerol 3-phosphate
Step 3 of 3: phosphatidate cytidylyltransferase (EC 2.7.7.41). Genes: cdsA_1 (JEOPIN946_01324, A0A6V7RFQ1)
  a 1,2-diacyl-sn-glycero-3-phosphate + CTP + H(+) = a CDP-1,2-diacyl-sn-glycerol + diphosphate [RHEA:16229]
